One subsystem of EMBL GEMs Monashia flava MUSC 78, a genome-scale metabolic model of Monashia flava MUSC 78: 10 reactions and 12 genes.
The model file names no subsystems; reactions are grouped by the subsystem or pathway that their identifiers have in BiGG, VMH, KEGG or MetaCyc, so a group may be only a fragment of its pathway.

1. D-serine dehydrogenase
   NADP+ + D-Serine <=> 2-Aminomalonate semialdehyde + H+ + NADPH  (cytosol)
   Genes: WP_076261797.1

2. L-serine dehydrogenase, EC 1.1.1.276
   NADP+ + L-Serine <=> 2-Aminomalonate semialdehyde + H+ + NADPH  (cytosol)
   Genes: WP_076260769.1 or WP_076261797.1

3. Glycerate kinase, EC 2.7.1.31
   ATP + (R)-Glycerate => D-Glycerate 2-phosphate + ADP + H+  (cytosol)
   Genes: WP_076260717.1

4. Phosphoglycerate dehydrogenase, EC 1.1.1.95
   3-Phospho-D-glycerate + NAD+ => 3-Phosphohydroxypyruvate + H+ + NADH  (cytosol)
   Genes: WP_076258627.1 or WP_076259905.1 or WP_076263396.1

5. Phosphoserine transaminase, EC 2.6.1.52
   3-Phosphohydroxypyruvate + L-Glutamate => 2-Oxoglutarate + O-Phospho-L-serine  (cytosol)
   Genes: WP_076263703.1

6. Phosphoserine phosphatase (L-serine), EC 3.1.3.3
   H2O + O-Phospho-L-serine => Phosphate + L-Serine  (cytosol)
   Genes: WP_076263402.1

7. Glycine hydroxymethyltransferase, reversible, EC 2.1.2.1
   L-Serine + 5,6,7,8-Tetrahydrofolate <=> Glycine + H2O + 5,10-Methylenetetrahydrofolate  (cytosol)
   Genes: WP_076258367.1

8. Glycine C-acetyltransferase, EC 2.3.1.37
   Acetyl-CoA + Glycine <=> L-2-Amino-3-oxobutanoate + CoA  (cytosol)
   Genes: WP_076262829.1

9. L-serine deaminase, EC 4.3.1.19
   L-Serine => Ammonium + Pyruvate  (cytosol)
   Genes: WP_076260091.1

10. L-threonine dehydrogenase, EC 1.1.1.103
   NAD+ + L-Threonine => L-2-Amino-3-oxobutanoate + H+ + NADH  (cytosol)
   Genes: WP_076262840.1

Subsystem: Glycine and Serine Metabolism